# Redox homeostasis > tocopherol biosynthesis > tocopherol cyclase (VTE1/TC)

Organism: Oropetium thomaeum
Source: MapMan bin assignment (PLAZA 5.0)

Genes assigned to this bin (1):
- Ot_Chr1_gn31193

Identifier: 10.6.5
Parent bin: Redox homeostasis > tocopherol biosynthesis
